MapMan bin: RNA biosynthesis > transcriptional regulation > transcription factor (BSD)
Species: Lolium perenne
Database: MapMan bin assignment (PLAZA 5.0)
Identifier: 15.5.33
Parent bin: RNA biosynthesis > transcriptional regulation

Genes assigned to this bin (9):
V3.Lp_chr1_0G17398 V3.Lp_chr2_0G23288 V3.Lp_chr2_0G3492 V3.Lp_chr3_0G18386 V3.Lp_chr4_0G15420 V3.Lp_chr4_0G6240 V3.Lp_chr4_0G7130 V3.Lp_chr6_0G14890 V3.Lp_chr7_0.1G1412
